Organism: Lonicera japonica
Source: MapMan bin assignment (PLAZA 5.0)

Genes assigned to this bin (4):
Lj9C704G6, Lj5C224G9, Lj7C438G9, Lj9A704T70

MapMan bin: Protein modification > lipidation > Cys-linked S-acylation > protein S-acyltransferase
Identifier: 18.3.3.1
Parent bin: Protein modification > lipidation > Cys-linked S-acylation
